A KEGG organism pathway
Organism: Phascolarctos cinereus (koala) (Eukaryotes > Animals > Mammals > other Metatheria)
Projected from a reference pathway through KEGG orthologs, so not all of it need apply to this organism.

## Reactions
  UDP-alpha-D-galactose + Procollagen 5-hydroxy-L-lysine <=> UDP + 5-(D-Galactosyloxy)-L-lysine-procollagen (R03380, EC 2.4.1.50). Catalysed by collagen beta-1,O-galactosyltransferase: COLGALT1 (110214322), COLGALT2 (110206854); lysyl hydroxylase/galactosyltransferase/glucosyltransferase: PLOD3 (110194378).
  UDP-glucose + 5-(D-Galactosyloxy)-L-lysine-procollagen <=> UDP + 1,2-D-Glucosyl-5-D-(galactosyloxy)-L-lysine-procollagen (R04491, EC 2.4.1.66). Catalysed by lysyl hydroxylase/galactosyltransferase/glucosyltransferase: PLOD3.
  UDP-N-acetyl-D-galactosamine + [Protein]-L-serine <=> UDP + Tn antigen (R05907, EC 2.4.1.41). Catalysed by polypeptide N-acetylgalactosaminyltransferase: GALNT9 (110220317), GALNT14 (110206691), GALNT3 (110211519), GALNT8 (110218775), GALNT1 (110207929), GALNT15 (110209051), GALNT11 (110223881), 110223882, GALNT10 (110202337), GALNT16 (110220673), GALNT7 (110215974), GALNTL6 (110215998), GALNT2 (110217851), GALNT13 (110220750), GALNT5 (110220772), GALNT17 (110222186), GALNT12 (110214600), GALNT18 (110218939).
  UDP-D-galactose + Tn antigen <=> UDP + Thomsen-Friedenreich antigen (R05908, EC 2.4.1.122). Catalysed by glycoprotein-N-acetylgalactosamine 3-beta-galactosyltransferase: C1GALT1 (110217609); C1GALT1-specific chaperone 1: C1GALT1C1 (110200039).
  Dolichyl phosphate D-mannose + [Protein]-L-serine <=> Dolichyl phosphate + G13027 (R07620, EC 2.4.1.109). Catalysed by dolichyl-phosphate-mannose-protein mannosyltransferase: POMT1 (110198909), POMT2 (110208286).
  UDP-D-xylose + G13051 <=> UDP + G03532 (R09290, EC 2.4.2.42). Catalysed by UDP-D-xylose:beta-D-glucoside alpha-1,3-D-xylosyltransferase: GXYLT1 (110203303), GXYLT2 (110222550).
  GDP-L-fucose + [Protein]-L-serine <=> GDP + G13052 (R09295, EC 2.4.1.221). Catalysed by peptide-O-fucosyltransferase: POFUT1 (110211428), POFUT2 (110198855).
  UDP-N-acetyl-D-glucosamine + G13052 <=> UDP + G13053 (R09296, EC 2.4.1.222). Catalysed by fringe: LFNG (110200103), RFNG (110218311), MFNG (110205752).
  CMP-N-acetylneuraminate + G13054 <=> CMP + G05914 (R09297, EC 2.4.3.6). Catalysed by N-acetyllactosaminide alpha-2,3-sialyltransferase (sialyltransferase 6): ST3GAL3 (110200182).
  CMP-N-acetylneuraminate + G13054 <=> CMP + G10982 (R09298, EC 2.4.3.1). Catalysed by beta-galactoside alpha-2,6-sialyltransferase (sialyltransferase 1): ST6GAL1 (110221205); beta-galactoside alpha-2,6-sialyltransferase (sialyltransferase 2): ST6GAL2 (110209426).
  UDP-D-galactose + G13053 <=> UDP + G13054 (R09299, EC 2.4.1.-). Catalysed by beta-1,4-galactosyltransferase 1: B4GALT1 (110194785); beta-1,4-galactosyltransferase 2: B4GALT2 (110200216); beta-1,4-galactosyltransferase 3: 110220169, B4GALT3 (110197965).
  UDP-N-acetyl-D-glucosamine + [Protein]-L-serine <=> UDP + G12573 (R09304, EC 2.4.1.255). Catalysed by protein O-GlcNAc transferase: OGT (110201103); EGF domain-specific O-GlcNAc transferase: EOGT (110222535).
  UDP-D-glucose + [Protein]-L-serine <=> UDP + G13051 (R09315, EC 2.4.1.376). Catalysed by EGF-domain serine glucosyl/xylosyltransferase: POGLUT1 (110208064).
  UDP-D-glucose + G13052 <=> UDP + G10981 (R09316, EC 2.4.1.-). Catalysed by UDP-glucose:O-linked fucose beta-1,3-glucosyltransferase: B3GLCT (110215569).
  UDP-D-xylose + G03532 <=> UDP + G10913 (R12637, EC 2.4.2.62). Catalysed by xylosyl alpha-1,3-xylosyltransferase: XXYLT1 (110193092).

The pathway described above: Other types of O-glycan biosynthesis - Phascolarctos cinereus (koala)
KEGG pathway pcw00514
Class: Metabolism > Glycan biosynthesis and metabolism

O-linked glycosylation is the attachment of monosaccharides to the hydroxyl groups of amino acids, mostly serine and threonine, and is found in eukaryotes, archaea and bacteria. O-glycans exhibit diverse types of modifications where the innermost monosaccharide is N-acetylgalactosamine (map00512), mannose in mammals (map00515), and others (this map) including N-acetylglucosamine, fucose, glucose, galactose, mannose in yeast and arabinose in plants.
